One subsystem of AGORA2 Bacteroides uniformis ERR2230143, a genome-scale metabolic model of Bacteroides uniformis ERR2230143, version 2.01: 15 reactions and 1 gene.

1. Chorismate pyruvate lyase, EC 4.1.3.40
   chorismate → 4-hydroxybenzoate + Pyruvate  (cytosol)

2. Hydroxybenzoate octaprenyltransferase, EC 2.5.1.39
   4-hydroxybenzoate + all-trans-Octaprenyl diphosphate → 3-Octaprenyl-4-hydroxybenzoate + Diphosphate  (cytosol)

3. Octaprenyl-hydroxybenzoate decarboxylase, EC 4.1.1.-
   3-Octaprenyl-4-hydroxybenzoate + proton → 2-Octaprenylphenol + Carbon dioxide  (cytosol)

4. 2-Octaprenylphenol hydroxylase (anaerobic)
   2-Octaprenylphenol + 2 ATP + 3 Water + Nicotinamide adenine dinucleotide → 2-Octaprenyl-6-hydroxyphenol + 2 ADP + 3 proton + Nicotinamide adenine dinucleotide - reduced + 2 hydrogenphosphate  (cytosol)

5. 2-octaprenyl-6-hydroxyphenol methylase, EC 2.1.1.222, 2.1.1.64
   2-Octaprenyl-6-hydroxyphenol + S-Adenosyl-L-methionine → 2-Octaprenyl-6-methoxyphenol + S-Adenosyl-L-homocysteine + proton  (cytosol)

6. 2-octaprenyl-6-methoxyphenol hydroxylase (anaerobic), EC 1.14.13.-
   2-Octaprenyl-6-methoxyphenol + 2 ATP + 3 Water + Nicotinamide adenine dinucleotide → 2-Octaprenyl-6-methoxy-1,4-benzoquinol + 2 ADP + 3 proton + Nicotinamide adenine dinucleotide - reduced + 2 hydrogenphosphate  (cytosol)

7. 2-Octaprenyl-6-methoxy-benzoquinol methylase, EC 2.1.1.201
   2-Octaprenyl-6-methoxy-1,4-benzoquinol + S-Adenosyl-L-methionine → 2-Octaprenyl-3-methyl-6-methoxy- 1,4-benzoquinol + S-Adenosyl-L-homocysteine + proton  (cytosol)

8. 2-Octaprenyl-3-methyl-6-methoxy-1,4-benzoquinol hydroxylase (anaerobic), EC 1.14.13.-
   2-Octaprenyl-3-methyl-6-methoxy- 1,4-benzoquinol + 2 ATP + 3 Water + Nicotinamide adenine dinucleotide → 2-Octaprenyl-3-methyl-5-hydroxy-6-methoxy-1,4-benzoquinol + 2 ADP + 3 proton + Nicotinamide adenine dinucleotide - reduced + 2 hydrogenphosphate  (cytosol)

9. 3-Dimethylubiquinonol 3-methyltransferase, EC 2.1.1.64
   2-Octaprenyl-3-methyl-5-hydroxy-6-methoxy-1,4-benzoquinol + S-Adenosyl-L-methionine → S-Adenosyl-L-homocysteine + proton + Ubiquinol-8  (cytosol)

10. S-adenosylmethione:2-demthylmenaquinone methyltransferase (menaquinone 7), reversed, EC 2.1.1.163
   S-Adenosyl-L-homocysteine + proton + Menaquinone 7 → 2-Demethylmenaquinone 7 + S-Adenosyl-L-methionine  (cytosol)

11. 1,4-dihydroxy-2-naphthoate polyprenyltransferase, EC 2.5.1.74
   2-Demethylmenaquinone 7 + Carbon dioxide + Nicotinamide adenine dinucleotide - reduced + Diphosphate → 1,4-Dihydroxy-2-naphthoate + all-trans-Heptaprenyl diphosphate + Nicotinamide adenine dinucleotide  (cytosol)

12. 1,4-dihydroxy-2-naphthoate octaprenyltransferase, EC 2.5.1.74
   1,4-Dihydroxy-2-naphthoate + proton + all-trans-Octaprenyl diphosphate → 2-Demethylmenaquinol 8 + Carbon dioxide + Diphosphate  (cytosol)

13. S-adenosylmethione:2-demthylmenaquinole methyltransferase (menaquinone 8), EC 2.1.1.163
   2-Demethylmenaquinol 8 + S-Adenosyl-L-methionine → S-Adenosyl-L-homocysteine + proton + Menaquinol 8  (cytosol)

14. 2-heptaprenyl-1,4-naphthoquinone methyltransferase (EC 2.1.1.163), EC 2.1.1.-
   S-Adenosyl-L-methionine + Demethylphylloquinone ⇌ S-Adenosyl-L-homocysteine + proton + phylloquinone  (cytosol)
   Genes: ERR2230143.contigs.RAST.CDS.3088

15. S-adenosylmethione:2-demthylmenaquinone methyltransferase (menaquinone 8)
   2-Demethylmenaquinone 8 + S-Adenosyl-L-methionine → S-Adenosyl-L-homocysteine + proton + Menaquinone 8  (cytosol)
   Genes: ERR2230143.contigs.RAST.CDS.3088

Subsystem: Ubiquinone and other terpenoid-quinone biosynthesis